# Hdgfl3
Organism: Mus musculus (translated from human by orthology)
Identifier: Q9JMG7
Protein name: Hepatoma-derived growth factor-related protein 3

Regulation collected from pathway and interaction resources:
Ar (Androgen receptor) regulates transcription of Hdgfl3 [HTRIdb; PMID 20610535]
Foxp3 (Forkhead box protein P3) regulates transcription of Hdgfl3 [HTRIdb; PMID 20554955]